Phenylalanine metabolism in unclassified Clostridiales 6 (metagenomic species pangenome msp_1484)
Subsystem of Gut microbiome atlas model msp_1484, a genome-scale metabolic model of unclassified Clostridiales 6 (metagenomic species pangenome msp_1484). It holds 10 reactions.
The model file names no subsystems; reactions are grouped by the subsystem or pathway that their identifiers have in BiGG, VMH, KEGG or MetaCyc, so a group may be only a fragment of its pathway.

1. L-Phenylalanine:2-oxoglutarate aminotransferase (rxn00493), EC 2.6.1.1, 2.6.1.1, 2.6.1.9, 2.6.1.5, 2.6.1.57, 2.6.1.58, 2.6.1.9
   2-Oxoglutarate + L-Phenylalanine <-> L-Glutamate + Phenylpyruvate  (cytosol)

2. D-Phenylalanine:2-oxoglutarate aminotransferase (rxn01156), EC 2.6.1.21
   2-Oxoglutarate + D-Phenylalanine <-> Phenylpyruvate + D-Glutamate  (cytosol)

3. Succinyl-CoA:acetyl-CoA C-acyltransferase (rxn00598), EC 2.3.1.16, 2.3.1.174
   CoA + 3-Oxoadipyl-CoA -> Acetyl-CoA + Succinyl-CoA  (cytosol)

4. N-Benzoylglycine amidohydrolase (rxn01037), EC 3.5.1.32
   H2O + Hippurate <-> Glycine + Benzoate  (cytosol)

5. Phenylpropanoate:NAD+ delta2-oxidoreductase (rxn01610), EC 1.3.1.31
   NADH + H+ + (E)-Cinnamate -> NAD + Phenylpropanoate  (cytosol)

6. 3-phenylpropanoate,NADH:oxygen oxidoreductase (2,3-hydroxylating) (rxn04597), EC 1.14.12.19, 1.14.12.-
   NADH + O2 + H+ + Phenylpropanoate -> NAD + cis-3-(3-carboxyethyl)-3,5-cyclohexadiene-1,2-diol  (cytosol)

7. Phenylacetate:CoA ligase (rxn01842), EC 6.2.1.30
   ATP + CoA + PACT -> PPi + AMP + Phenylacetyl-CoA  (cytosol)

8. trans-Cinnamate,NADH:oxygen oxidoreductase (2,3-hydroxylating) (rxn04598), EC 1.14.12.19, 1.14.12.-
   NADH + O2 + H+ + (E)-Cinnamate -> NAD + cis-3-(3-Carboxyethenyl)-3,5-cyclohexadiene-1,2-diol  (cytosol)

9. (S)-3-hydroxyacyl-CoA:NAD+ oxidoreductase (rxn04750), EC 1.1.1.35
   NADH + H+ + 3-Oxoadipyl-CoA -> NAD + (3S)-3-Hydroxyadipyl-CoA  (cytosol)

10. (3S)-3-hydroxyacyl-CoA hydro-lyase (rxn04751), EC 4.2.1.17
   H2O + 5-Carboxy-2-pentenoyl-CoA -> (3S)-3-Hydroxyadipyl-CoA  (cytosol)